FMN biosynthesis in Mixia osmundae IAM 14324

Class: Cofactor biosynthesis. Proteins placed by automatic annotation (unreviewed entries).

Other members. Genes: Mo04399 (E5Q_04399, G7E4G0)
